MapMan bin: Multi-process regulation > TOR (Target Of Rapamycin) signalling
Species: Solanum lycopersicum
Database: MapMan bin assignment (PLAZA 5.0)
Identifier: 27.10
Parent bin: Multi-process regulation
Child terms with annotated genes: Multi-process regulation > TOR (Target Of Rapamycin) signalling > TORC complex (4); Multi-process regulation > TOR (Target Of Rapamycin) signalling > TOR kinase substrates (6); Multi-process regulation > TOR (Target Of Rapamycin) signalling > protein kinase (YAK1) (1)

Multi-process regulation > TOR (Target Of Rapamycin) signalling > TORC complex (4):
- LOC101258340 (target of rapamycin complex subunit LST8-1)
- Solyc10g076260.2
- LOC101246173 (regulatory-associated protein of TOR 1)
- LOC101259295 (serine/threonine-protein kinase TOR)

Multi-process regulation > TOR (Target Of Rapamycin) signalling > TOR kinase substrates (6):
LOC101246352 LOC101252563 LOC101256273 LOC101258853 LOC101261471 Solyc03g111640.4

Multi-process regulation > TOR (Target Of Rapamycin) signalling > protein kinase (YAK1) (1):
LOC101245740
